CTP biosynthesis via de novo pathway in Scaptodrosophila lebanonensis

Class: Pyrimidine metabolism. Proteins placed by automatic annotation (unreviewed entries).

Sub-pathway: CTP from UDP
Step 2 of 2: CTP synthase (glutamine hydrolyzing) (EC 6.3.4.2). Genes: LOC115632585 (A0A6J2UBC4)
  UTP + L-glutamine + ATP + H2O = CTP + L-glutamate + ADP + phosphate + 2 H(+) [RHEA:26426]
